EMBL GEMs Sphingomonas panacis DCY99: Glycerophospholipid metabolism
Organism: Sphingomonas panacis DCY99
122 reactions and 16 genes.
The model file names no subsystems; reactions are grouped by the subsystem or pathway that their identifiers have in BiGG, VMH, KEGG or MetaCyc, so a group may be only a fragment of its pathway.

1. Acyl-(acyl carrier protein):phosphate acyltransferase (C12:0) (ACPPAT120)
   Dodecanoyl-ACP (n-C12:0ACP) + H+ + Phosphate -> Acyl carrier protein + Dodecanoly-phosphate (n-C12:0)  (cytosol)
   Genes: WP_069204276.1 or (WP_069204276.1 and WP_069207325.1)

2. Acyl-phosphate:glycerol-3-phosphate acyltransferase (C12:0) (APG3PAT120)
   Dodecanoly-phosphate (n-C12:0) + Glycerol 3-phosphate -> 1-dodecanoyl-sn-glycerol 3-phosphate + H+ + Phosphate  (cytosol)
   Genes: WP_069203399.1

3. 1-tetradecanoyl-sn-glycerol 3-phosphate O-acyltransferase (n-C12:0) (AGPAT120), EC 2.3.1.51
   1-dodecanoyl-sn-glycerol 3-phosphate + Dodecanoyl-ACP (n-C12:0ACP) -> Acyl carrier protein + 1,2-didodecanoyl-sn-glycerol 3-phosphate  (cytosol)
   Genes: WP_083224909.1

4. CDP-diacylglycerol synthetase (n-C12:0) (DASYN120), EC 2.7.7.41
   CTP + H+ + 1,2-didodecanoyl-sn-glycerol 3-phosphate -> CDP-1,2-didodecanoylglycerol + Diphosphate  (cytosol)
   Genes: WP_069205654.1

5. Phosphatidylglycerol synthase (n-C12:0) (PGSA120), EC 2.7.8.5
   CDP-1,2-didodecanoylglycerol + Glycerol 3-phosphate -> CMP + H+ + Phosphatidylglycerophosphate (didodecanoyl, n-C12:0)  (cytosol)
   Genes: WP_069204560.1

6. Phosphatidylserine syntase (n-C12:0) (PSSA120), EC 2.7.8.8
   CDP-1,2-didodecanoylglycerol + L-Serine -> CMP + H+ + Phosphatidylserine (didodecanoyl, n-C12:0)  (cytosol)

7. Phosphatidylserine decarboxylase (n-C12:0) (PSD120), EC 4.1.1.65
   H+ + Phosphatidylserine (didodecanoyl, n-C12:0) -> CO2 + Phosphatidylethanolamine (didodecanoyl, n-C12:0)  (cytosol)
   Genes: WP_069203920.1 or WP_069205661.1

8. Acylphosphatase (C12:0) (APH120)
   Dodecanoly-phosphate (n-C12:0) + H2O -> Dodecanoate (n-C12:0) + 2 H+ + Phosphate  (cytosol)
   Genes: WP_069205402.1

9. 2-acyl-glycerophospho-ethanolamine acyltransferase (n-C12:0) (2AGPEAT120)
   2-Acyl-sn-glycero-3-phosphoethanolamine (n-C12:0) + ATP + Dodecanoate (n-C12:0) -> AMP + Phosphatidylethanolamine (didodecanoyl, n-C12:0) + Diphosphate  (cytosol)
   Genes: WP_069204559.1 or WP_069204742.1

10. 2-acyl-glycerophospho-glycerol acyltransferase (n-C12:0) (2AGPGAT120)
   2-Acyl-sn-glycero-3-phosphoglycerol (n-C12:0) + ATP + Dodecanoate (n-C12:0) -> AMP + Phosphatidylglycerol (didodecanoyl, n-C12:0) + Diphosphate  (cytosol)
   Genes: WP_069204559.1 or WP_069204742.1

11. Acyl-(acyl carrier protein):phosphate acyltransferase (C14:0) (ACPPAT140)
   H+ + Myristoyl-ACP (n-C14:0ACP) + Phosphate -> Acyl carrier protein + Tetradecanoyl-phosphate (n-C14:0)  (cytosol)
   Genes: WP_069204276.1 or (WP_069204276.1 and WP_069207325.1)

12. Acyl-phosphate:glycerol-3-phosphate acyltransferase (C14:0) (APG3PAT140)
   Glycerol 3-phosphate + Tetradecanoyl-phosphate (n-C14:0) -> 1-tetradecanoyl-sn-glycerol 3-phosphate + H+ + Phosphate  (cytosol)
   Genes: WP_069203399.1

13. 1-tetradecanoyl-sn-glycerol 3-phosphate O-acyltransferase (n-C14:0) (AGPAT140), EC 2.3.1.51
   1-tetradecanoyl-sn-glycerol 3-phosphate + Myristoyl-ACP (n-C14:0ACP) -> Acyl carrier protein + 1,2-ditetradecanoyl-sn-glycerol 3-phosphate  (cytosol)
   Genes: WP_083224909.1

14. CDP-diacylglycerol synthetase (n-C14:0) (DASYN140), EC 2.7.7.41
   CTP + H+ + 1,2-ditetradecanoyl-sn-glycerol 3-phosphate -> CDP-1,2-ditetradecanoylglycerol + Diphosphate  (cytosol)
   Genes: WP_069205654.1

15. Phosphatidylglycerol synthase (n-C14:0) (PGSA140)
   CDP-1,2-ditetradecanoylglycerol + Glycerol 3-phosphate -> CMP + H+ + Phosphatidylglycerophosphate (ditetradecanoyl, n-C14:0)  (cytosol)
   Genes: WP_069204560.1

16. Phosphatidylserine syntase (n-C14:0) (PSSA140)
   CDP-1,2-ditetradecanoylglycerol + L-Serine -> CMP + H+ + Phosphatidylserine (ditetradecanoyl, n-C14:0)  (cytosol)

17. Phosphatidylserine decarboxylase (n-C14:0) (PSD140)
   H+ + Phosphatidylserine (ditetradecanoyl, n-C14:0) -> CO2 + Phosphatidylethanolamine (ditetradecanoyl, n-C14:0)  (cytosol)
   Genes: WP_069203920.1 or WP_069205661.1

18. Acylphosphatase (C14:0) (APH140)
   H2O + Tetradecanoyl-phosphate (n-C14:0) -> 2 H+ + Phosphate + Tetradecanoate (n-C14:0)  (cytosol)
   Genes: WP_069205402.1

19. 2-acyl-glycerophospho-ethanolamine acyltransferase (n-C14:0) (2AGPEAT140)
   2-Acyl-sn-glycero-3-phosphoethanolamine (n-C14:0) + ATP + Tetradecanoate (n-C14:0) -> AMP + Phosphatidylethanolamine (ditetradecanoyl, n-C14:0) + Diphosphate  (cytosol)
   Genes: WP_069204559.1 or WP_069204742.1

20. 2-acyl-glycerophospho-glycerol acyltransferase (n-C14:0) (2AGPGAT140)
   2-Acyl-sn-glycero-3-phosphoglycerol (n-C14:0) + ATP + Tetradecanoate (n-C14:0) -> AMP + Phosphatidylglycerol (ditetradecanoyl, n-C14:0) + Diphosphate  (cytosol)
   Genes: WP_069204559.1 or WP_069204742.1

21. Acyl-(acyl carrier protein):phosphate acyltransferase (C14:1) (ACPPAT141)
   H+ + Phosphate + Cis-tetradec-7-enoyl-[acyl-carrier protein] (n-C14:1) -> Acyl carrier protein + Tetradecanoyl-phosphate (n-C14:1)  (cytosol)
   Genes: WP_069204276.1 or (WP_069204276.1 and WP_069207325.1)

22. Acyl-phosphate:glycerol-3-phosphate acyltransferase (C14:1) (APG3PAT141)
   Glycerol 3-phosphate + Tetradecanoyl-phosphate (n-C14:1) -> 1-tetradec-7-enoyl-sn-glycerol 3-phosphate + H+ + Phosphate  (cytosol)
   Genes: WP_069203399.1

23. 1-tetradec-7-enoyl-sn-glycerol 3-phosphate O-acyltransferase (n-C14:1) (AGPAT141), EC 2.3.1.51
   1-tetradec-7-enoyl-sn-glycerol 3-phosphate + Cis-tetradec-7-enoyl-[acyl-carrier protein] (n-C14:1) -> Acyl carrier protein + 1,2-ditetradec-7-enoyl-sn-glycerol 3-phosphate  (cytosol)
   Genes: WP_083224909.1

24. CDP-diacylglycerol synthetase (n-C14:1) (DASYN141), EC 2.7.7.41
   CTP + H+ + 1,2-ditetradec-7-enoyl-sn-glycerol 3-phosphate -> CDP-1,2-ditetradec-7-enoylglycerol + Diphosphate  (cytosol)
   Genes: WP_069205654.1

25. Phosphatidylglycerol synthase (n-C14:1) (PGSA141)
   CDP-1,2-ditetradec-7-enoylglycerol + Glycerol 3-phosphate -> CMP + H+ + Phosphatidylglycerophosphate (ditetradec-7-enoyl, n-C14:1)  (cytosol)
   Genes: WP_069204560.1

26. Phosphatidylserine syntase (n-C14:1) (PSSA141)
   CDP-1,2-ditetradec-7-enoylglycerol + L-Serine -> CMP + H+ + Phosphatidylserine (ditetradec-7-enoyl, n-C14:1)  (cytosol)

27. Phosphatidylserine decarboxylase (n-C14:1) (PSD141)
   H+ + Phosphatidylserine (ditetradec-7-enoyl, n-C14:1) -> CO2 + Phosphatidylethanolamine (ditetradec-7-enoyl, n-C14:1)  (cytosol)
   Genes: WP_069203920.1 or WP_069205661.1

28. Acylphosphatase (C14:1) (APH141)
   H2O + Tetradecanoyl-phosphate (n-C14:1) -> 2 H+ + Phosphate + Tetradecenoate (n-C14:1)  (cytosol)
   Genes: WP_069205402.1

29. 2-acyl-glycerophospho-ethanolamine acyltransferase (n-C14:1) (2AGPEAT141)
   2-Acyl-sn-glycero-3-phosphoethanolamine (n-C14:1) + ATP + Tetradecenoate (n-C14:1) -> AMP + Phosphatidylethanolamine (ditetradec-7-enoyl, n-C14:1) + Diphosphate  (cytosol)
   Genes: WP_069204559.1 or WP_069204742.1

30. 2-acyl-glycerophospho-glycerol acyltransferase (n-C14:1) (2AGPGAT141)
   2-Acyl-sn-glycero-3-phosphoglycerol (n-C14:1) + ATP + Tetradecenoate (n-C14:1) -> AMP + Phosphatidylglycerol (ditetradec-7-enoyl, n-C14:1) + Diphosphate  (cytosol)
   Genes: WP_069204559.1 or WP_069204742.1

31. Acyl-(acyl carrier protein):phosphate acyltransferase (C16:0) (ACPPAT160)
   H+ + Palmitoyl-ACP (n-C16:0ACP) + Phosphate -> Acyl carrier protein + Hexadecanoyl-phosphate (n-C16:0)  (cytosol)
   Genes: WP_069204276.1 or (WP_069204276.1 and WP_069207325.1)

32. Acyl-phosphate:glycerol-3-phosphate acyltransferase (C16:0) (APG3PAT160)
   Glycerol 3-phosphate + Hexadecanoyl-phosphate (n-C16:0) -> 1-hexadecanoyl-sn-glycerol 3-phosphate + H+ + Phosphate  (cytosol)
   Genes: WP_069203399.1

33. 1-hexadecanoyl-sn-glycerol 3-phosphate O-acyltransferase (n-C16:0) (AGPAT160), EC 2.3.1.51
   1-hexadecanoyl-sn-glycerol 3-phosphate + Palmitoyl-ACP (n-C16:0ACP) -> Acyl carrier protein + 1,2-dihexadecanoyl-sn-glycerol 3-phosphate  (cytosol)
   Genes: WP_083224909.1

34. CDP-diacylglycerol synthetase (n-C16:0) (DASYN160), EC 2.7.7.41
   CTP + H+ + 1,2-dihexadecanoyl-sn-glycerol 3-phosphate -> CDP-1,2-dihexadecanoylglycerol + Diphosphate  (cytosol)
   Genes: WP_069205654.1

35. Phosphatidylglycerol synthase (n-C16:0) (PGSA160), EC 2.7.8.5
   CDP-1,2-dihexadecanoylglycerol + Glycerol 3-phosphate -> CMP + H+ + Phosphatidylglycerophosphate (dihexadecanoyl, n-C16:0)  (cytosol)
   Genes: WP_069204560.1

36. Phosphatidylserine syntase (n-C16:0) (PSSA160), EC 2.7.8.8
   CDP-1,2-dihexadecanoylglycerol + L-Serine -> CMP + H+ + Phosphatidylserine (dihexadecanoyl, n-C16:0)  (cytosol)
   Genes: WP_069205660.1

37. Phosphatidylserine decarboxylase (n-C16:0) (PSD160), EC 4.1.1.65
   H+ + Phosphatidylserine (dihexadecanoyl, n-C16:0) -> CO2 + Phosphatidylethanolamine (dihexadecanoyl, n-C16:0)  (cytosol)
   Genes: WP_069203920.1 or WP_069205661.1

38. Acylphosphatase (C16:0) (APH160)
   H2O + Hexadecanoyl-phosphate (n-C16:0) -> 2 H+ + Hexadecanoate (n-C16:0) + Phosphate  (cytosol)
   Genes: WP_069205402.1

39. 2-acyl-glycerophospho-ethanolamine acyltransferase (n-C16:0) (2AGPEAT160), EC 2.3.1.40
   2-Acyl-sn-glycero-3-phosphoethanolamine (n-C16:0) + ATP + Hexadecanoate (n-C16:0) -> AMP + Phosphatidylethanolamine (dihexadecanoyl, n-C16:0) + Diphosphate  (cytosol)
   Genes: WP_069204559.1 or WP_069204742.1

40. 2-acyl-glycerophospho-glycerol acyltransferase (n-C16:0) (2AGPGAT160)
   2-Acyl-sn-glycero-3-phosphoglycerol (n-C16:0) + ATP + Hexadecanoate (n-C16:0) -> AMP + Phosphatidylglycerol (dihexadecanoyl, n-C16:0) + Diphosphate  (cytosol)
   Genes: WP_069204559.1 or WP_069204742.1

41. Acyl-(acyl carrier protein):phosphate acyltransferase (C16:1) (ACPPAT161)
   H+ + Cis-hexadec-9-enoyl-[acyl-carrier protein] (n-C16:1) + Phosphate -> Acyl carrier protein + Hexadecanoyl-phosphate (n-C16:1)  (cytosol)
   Genes: WP_069204276.1 or (WP_069204276.1 and WP_069207325.1)

42. Acyl-phosphate:glycerol-3-phosphate acyltransferase (C16:1) (APG3PAT161)
   Glycerol 3-phosphate + Hexadecanoyl-phosphate (n-C16:1) -> 1-hexadec-9-enoyl-sn-glycerol 3-phosphate + H+ + Phosphate  (cytosol)
   Genes: WP_069203399.1

43. 1-hexadec-7-enoyl-sn-glycerol 3-phosphate O-acyltransferase (n-C16:1) (AGPAT161), EC 2.3.1.51
   1-hexadec-9-enoyl-sn-glycerol 3-phosphate + Cis-hexadec-9-enoyl-[acyl-carrier protein] (n-C16:1) -> Acyl carrier protein + 1,2-dihexadec-9-enoyl-sn-glycerol 3-phosphate  (cytosol)
   Genes: WP_083224909.1

44. CDP-diacylglycerol synthetase (n-C16:1) (DASYN161), EC 2.7.7.41
   CTP + H+ + 1,2-dihexadec-9-enoyl-sn-glycerol 3-phosphate -> CDP-1,2-dihexadec-9-enoylglycerol + Diphosphate  (cytosol)
   Genes: WP_069205654.1

45. Phosphatidylglycerol synthase (n-C16:1) (PGSA161), EC 2.7.8.5
   CDP-1,2-dihexadec-9-enoylglycerol + Glycerol 3-phosphate -> CMP + H+ + Phosphatidylglycerophosphate (dihexadec-9-enoyl, n-C16:1)  (cytosol)
   Genes: WP_069204560.1

46. Phosphatidylserine syntase (n-C16:1) (PSSA161), EC 2.7.8.8
   CDP-1,2-dihexadec-9-enoylglycerol + L-Serine -> CMP + H+ + Phosphatidylserine (dihexadec-9-enoyl, n-C16:1)  (cytosol)

47. Phosphatidylserine decarboxylase (n-C16:1) (PSD161), EC 4.1.1.65
   H+ + Phosphatidylserine (dihexadec-9-enoyl, n-C16:1) -> CO2 + Phosphatidylethanolamine (dihexadec-9enoyl, n-C16:1)  (cytosol)
   Genes: WP_069203920.1 or WP_069205661.1

48. Acylphosphatase (C16:1) (APH161)
   H2O + Hexadecanoyl-phosphate (n-C16:1) -> 2 H+ + Hexadecenoate (n-C16:1) + Phosphate  (cytosol)
   Genes: WP_069205402.1

49. 2-acyl-glycerophospho-ethanolamine acyltransferase (n-C16:1) (2AGPEAT161)
   2-Acyl-sn-glycero-3-phosphoethanolamine (n-C16:1) + ATP + Hexadecenoate (n-C16:1) -> AMP + Phosphatidylethanolamine (dihexadec-9enoyl, n-C16:1) + Diphosphate  (cytosol)
   Genes: WP_069204559.1 or WP_069204742.1

50. 2-acyl-glycerophospho-glycerol acyltransferase (n-C16:1) (2AGPGAT161)
   2-Acyl-sn-glycero-3-phosphoglycerol (n-C16:1) + ATP + Hexadecenoate (n-C16:1) -> AMP + Phosphatidylglycerol (dihexadec-9-enoyl, n-C16:1) + Diphosphate  (cytosol)
   Genes: WP_069204559.1 or WP_069204742.1

51. Acyl-(acyl carrier protein):phosphate acyltransferase (C18:0) (ACPPAT180)
   H+ + Octadecanoyl-ACP (n-C18:0ACP) + Phosphate -> Acyl carrier protein + Octadecanoyl-phosphate (n-C18:0)  (cytosol)
   Genes: WP_069204276.1 or (WP_069204276.1 and WP_069207325.1)

52. Acyl-phosphate:glycerol-3-phosphate acyltransferase (C18:0) (APG3PAT180)
   Glycerol 3-phosphate + Octadecanoyl-phosphate (n-C18:0) -> 1-octadecanoyl-sn-glycerol 3-phosphate + H+ + Phosphate  (cytosol)
   Genes: WP_069203399.1

53. 1-octadecanoyl-sn-glycerol 3-phosphate O-acyltransferase (n-C18:0) (AGPAT180), EC 2.3.1.51
   1-octadecanoyl-sn-glycerol 3-phosphate + Octadecanoyl-ACP (n-C18:0ACP) -> Acyl carrier protein + 1,2-dioctadecanoyl-sn-glycerol 3-phosphate  (cytosol)
   Genes: WP_083224909.1

54. CDP-diacylglycerol synthetase (n-C18:0) (DASYN180), EC 2.7.7.41
   CTP + H+ + 1,2-dioctadecanoyl-sn-glycerol 3-phosphate -> CDP-1,2-dioctadecanoylglycerol + Diphosphate  (cytosol)
   Genes: WP_069205654.1

55. Phosphatidylglycerol synthase (n-C18:0) (PGSA180), EC 2.7.8.5
   CDP-1,2-dioctadecanoylglycerol + Glycerol 3-phosphate -> CMP + H+ + Phosphatidylglycerophosphate (dioctadecanoyl, n-C18:0)  (cytosol)
   Genes: WP_069204560.1

56. Phosphatidylserine syntase (n-C18:0) (PSSA180), EC 2.7.8.8
   CDP-1,2-dioctadecanoylglycerol + L-Serine -> CMP + H+ + Phosphatidylserine (dioctadecanoyl, n-C18:0)  (cytosol)
   Genes: WP_069205660.1

57. Phosphatidylserine decarboxylase (n-C18:0) (PSD180), EC 4.1.1.65
   H+ + Phosphatidylserine (dioctadecanoyl, n-C18:0) -> CO2 + Phosphatidylethanolamine (dioctadecanoyl, n-C18:0)  (cytosol)
   Genes: WP_069203920.1 or WP_069205661.1

58. Acylphosphatase (C18:0) (APH180)
   H2O + Octadecanoyl-phosphate (n-C18:0) -> 2 H+ + Octadecanoate (n-C18:0) + Phosphate  (cytosol)
   Genes: WP_069205402.1

59. 2-acyl-glycerophospho-ethanolamine acyltransferase (n-C18:0) (2AGPEAT180), EC 2.3.1.40
   2-Acyl-sn-glycero-3-phosphoethanolamine (n-C18:0) + ATP + Octadecanoate (n-C18:0) -> AMP + Phosphatidylethanolamine (dioctadecanoyl, n-C18:0) + Diphosphate  (cytosol)
   Genes: WP_069204559.1 or WP_069204742.1

60. 2-acyl-glycerophospho-glycerol acyltransferase (n-C18:0) (2AGPGAT180)
   2-Acyl-sn-glycero-3-phosphoglycerol (n-C18:0) + ATP + Octadecanoate (n-C18:0) -> AMP + Phosphatidylglycerol (dioctadecanoyl, n-C18:0) + Diphosphate  (cytosol)
   Genes: WP_069204559.1 or WP_069204742.1

61. Acyl-(acyl carrier protein):phosphate acyltransferase (C18:1) (ACPPAT181)
   H+ + Cis-octadec-11-enoyl-[acyl-carrier protein] (n-C18:1) + Phosphate -> Acyl carrier protein + Octadecanoyl-phosphate (n-C18:1)  (cytosol)
   Genes: WP_069204276.1 or (WP_069204276.1 and WP_069207325.1)

62. Acyl-phosphate:glycerol-3-phosphate acyltransferase (C18:1) (APG3PAT181)
   Glycerol 3-phosphate + Octadecanoyl-phosphate (n-C18:1) -> 1-octadec-11-enoyl-sn-glycerol 3-phosphate + H+ + Phosphate  (cytosol)
   Genes: WP_069203399.1

63. 1-octadec-7-enoyl-sn-glycerol 3-phosphate O-acyltransferase (n-C18:1) (AGPAT181), EC 2.3.1.51
   1-octadec-11-enoyl-sn-glycerol 3-phosphate + Cis-octadec-11-enoyl-[acyl-carrier protein] (n-C18:1) -> Acyl carrier protein + 1,2-dioctadec-11-enoyl-sn-glycerol 3-phosphate  (cytosol)
   Genes: WP_083224909.1

64. CDP-diacylglycerol synthetase (n-C18:1) (DASYN181), EC 2.7.7.41
   CTP + H+ + 1,2-dioctadec-11-enoyl-sn-glycerol 3-phosphate -> CDP-1,2-dioctadec-11-enoylglycerol + Diphosphate  (cytosol)
   Genes: WP_069205654.1

65. Phosphatidylglycerol synthase (n-C18:1) (PGSA181), EC 2.7.8.5
   CDP-1,2-dioctadec-11-enoylglycerol + Glycerol 3-phosphate -> CMP + H+ + Phosphatidylglycerophosphate (dioctadec-11-enoyl, n-C18:1)  (cytosol)
   Genes: WP_069204560.1

66. Phosphatidylserine syntase (n-C18:1) (PSSA181), EC 2.7.8.8
   CDP-1,2-dioctadec-11-enoylglycerol + L-Serine -> CMP + H+ + Phosphatidylserine (dioctadec-11-enoyl, n-C18:1)  (cytosol)

67. Phosphatidylserine decarboxylase (n-C18:1) (PSD181), EC 4.1.1.65
   H+ + Phosphatidylserine (dioctadec-11-enoyl, n-C18:1) -> CO2 + Phosphatidylethanolamine (dioctadec-11-enoyl, n-C18:1)  (cytosol)
   Genes: WP_069203920.1 or WP_069205661.1

68. Acylphosphatase (C18:1) (APH181)
   H2O + Octadecanoyl-phosphate (n-C18:1) -> 2 H+ + Octadecenoate (n-C18:1) + Phosphate  (cytosol)
   Genes: WP_069205402.1

69. 2-acyl-glycerophospho-ethanolamine acyltransferase (n-C18:1) (2AGPEAT181)
   2-Acyl-sn-glycero-3-phosphoethanolamine (n-C18:1) + ATP + Octadecenoate (n-C18:1) -> AMP + Phosphatidylethanolamine (dioctadec-11-enoyl, n-C18:1) + Diphosphate  (cytosol)
   Genes: WP_069204559.1 or WP_069204742.1

70. 2-acyl-glycerophospho-glycerol acyltransferase (n-C18:1) (2AGPGAT181)
   2-Acyl-sn-glycero-3-phosphoglycerol (n-C18:1) + ATP + Octadecenoate (n-C18:1) -> AMP + Phosphatidylglycerol (dioctadec-11-enoyl, n-C18:1) + Diphosphate  (cytosol)
   Genes: WP_069204559.1 or WP_069204742.1

71. Lysophospholipase L2 (2-acylglycerophosphotidate, n-C12:0) (LPLIPAL2A120), EC 3.1.1.5
   2-dodecanoyl-sn-glycerol 3-phosphate + H2O -> Dodecanoate (n-C12:0) + Glycerol 3-phosphate + 2 H+  (cytosol)
   Genes: WP_069205502.1

72. Glycerol-3-phosphate dehydrogenase (NAD) (G3PD1), EC 1.1.1.94
   Glycerol 3-phosphate + NAD+ <-> Dihydroxyacetone phosphate + H+ + NADH  (cytosol)
   Genes: WP_069204135.1

73. Lysophospholipase L2 (2-acylglycerophosphotidate, n-C14:0) (LPLIPAL2A140), EC 3.1.1.5
   2-tetradecanoyl-sn-glycerol 3-phosphate + H2O -> Glycerol 3-phosphate + 2 H+ + Tetradecanoate (n-C14:0)  (cytosol)
   Genes: WP_069205502.1

74. Lysophospholipase L2 (2-acylglycerophosphotidate, n-C14:1) (LPLIPAL2A141), EC 3.1.1.5
   2-tetradec-7-enoyl-sn-glycerol 3-phosphate + H2O -> Glycerol 3-phosphate + 2 H+ + Tetradecenoate (n-C14:1)  (cytosol)
   Genes: WP_069205502.1

75. Lysophospholipase L2 (2-acylglycerophosphotidate, n-C16:0) (LPLIPAL2A160), EC 3.1.1.5
   2-hexadecanoyl-sn-glycerol 3-phosphate + H2O -> Glycerol 3-phosphate + 2 H+ + Hexadecanoate (n-C16:0)  (cytosol)
   Genes: WP_069205502.1

76. Lysophospholipase L2 (2-acylglycerophosphotidate, n-C16:1) (LPLIPAL2A161)
   2-hexadec-9-enoyl-sn-glycerol 3-phosphate + H2O -> Glycerol 3-phosphate + 2 H+ + Hexadecenoate (n-C16:1)  (cytosol)
   Genes: WP_069205502.1

77. Lysophospholipase L2 (2-acylglycerophosphotidate, n-C18:0) (LPLIPAL2A180), EC 3.1.1.5
   2-octadecanoyl-sn-glycerol 3-phosphate + H2O -> Glycerol 3-phosphate + 2 H+ + Octadecanoate (n-C18:0)  (cytosol)
   Genes: WP_069205502.1

78. Lysophospholipase L2 (2-acylglycerophosphotidate, n-C18:1) (LPLIPAL2A181)
   2-octadec-11-enoyl-sn-glycerol 3-phosphate + H2O -> Glycerol 3-phosphate + 2 H+ + Octadecenoate (n-C18:1)  (cytosol)
   Genes: WP_069205502.1

79. Lysophospholipase L2 (2-acylglycerophosphoethanolamine, n-C12:0) (LPLIPAL2E120)
   2-Acyl-sn-glycero-3-phosphoethanolamine (n-C12:0) + H2O -> Dodecanoate (n-C12:0) + Sn-Glycero-3-phosphoethanolamine + H+  (cytosol)
   Genes: WP_069205502.1

80. Glycerophosphodiester phosphodiesterase (Glycerophosphoethanolamine) (GPDDA2), EC 3.1.4.46
   Sn-Glycero-3-phosphoethanolamine + H2O -> Ethanolamine + Glycerol 3-phosphate + H+  (cytosol)
   Genes: WP_083224891.1

81. Lysophospholipase L2 (2-acylglycerophosphoethanolamine, n-C14:0) (LPLIPAL2E140)
   2-Acyl-sn-glycero-3-phosphoethanolamine (n-C14:0) + H2O -> Sn-Glycero-3-phosphoethanolamine + H+ + Tetradecanoate (n-C14:0)  (cytosol)
   Genes: WP_069205502.1

82. Lysophospholipase L2 (2-acylglycerophosphoethanolamine, n-C14:1) (LPLIPAL2E141)
   2-Acyl-sn-glycero-3-phosphoethanolamine (n-C14:1) + H2O -> Sn-Glycero-3-phosphoethanolamine + H+ + Tetradecenoate (n-C14:1)  (cytosol)
   Genes: WP_069205502.1

83. Lysophospholipase L2 (2-acylglycerophosphoethanolamine, n-C16:0) (LPLIPAL2E160), EC 3.1.1.5
   2-Acyl-sn-glycero-3-phosphoethanolamine (n-C16:0) + H2O -> Sn-Glycero-3-phosphoethanolamine + H+ + Hexadecanoate (n-C16:0)  (cytosol)
   Genes: WP_069204984.1 or WP_069205502.1

84. Lysophospholipase L2 (2-acylglycerophosphoethanolamine, n-C16:1) (LPLIPAL2E161)
   2-Acyl-sn-glycero-3-phosphoethanolamine (n-C16:1) + H2O -> Sn-Glycero-3-phosphoethanolamine + H+ + Hexadecenoate (n-C16:1)  (cytosol)
   Genes: WP_069205502.1

85. Lysophospholipase L2 (2-acylglycerophosphoethanolamine, n-C18:0) (LPLIPAL2E180), EC 3.1.1.5
   2-Acyl-sn-glycero-3-phosphoethanolamine (n-C18:0) + H2O -> Sn-Glycero-3-phosphoethanolamine + H+ + Octadecanoate (n-C18:0)  (cytosol)
   Genes: WP_069204984.1 or WP_069205502.1

86. Lysophospholipase L2 (2-acylglycerophosphoethanolamine, n-C18:1) (LPLIPAL2E181)
   2-Acyl-sn-glycero-3-phosphoethanolamine (n-C18:1) + H2O -> Sn-Glycero-3-phosphoethanolamine + H+ + Octadecenoate (n-C18:1)  (cytosol)
   Genes: WP_069205502.1

87. Lysophospholipase L2 (2-acylglycerophosphoglycerol, n-C12:0) (LPLIPAL2G120)
   2-Acyl-sn-glycero-3-phosphoglycerol (n-C12:0) + H2O -> Dodecanoate (n-C12:0) + Glycerophosphoglycerol + H+  (cytosol)
   Genes: WP_069205502.1

88. Glycerophosphodiester phosphodiesterase (Glycerophosphoglycerol) (GPDDA4), EC 3.1.4.46
   Glycerophosphoglycerol + H2O -> Glycerol + Glycerol 3-phosphate + H+  (cytosol)

89. Lysophospholipase L2 (2-acylglycerophosphoglycerol, n-C14:0) (LPLIPAL2G140)
   2-Acyl-sn-glycero-3-phosphoglycerol (n-C14:0) + H2O -> Glycerophosphoglycerol + H+ + Tetradecanoate (n-C14:0)  (cytosol)
   Genes: WP_069205502.1

90. Lysophospholipase L2 (2-acylglycerophosphoglycerol, n-C14:1) (LPLIPAL2G141)
   2-Acyl-sn-glycero-3-phosphoglycerol (n-C14:1) + H2O -> Glycerophosphoglycerol + H+ + Tetradecenoate (n-C14:1)  (cytosol)
   Genes: WP_069205502.1

91. Lysophospholipase L2 (2-acylglycerophosphoglycerol, n-C16:0) (LPLIPAL2G160)
   2-Acyl-sn-glycero-3-phosphoglycerol (n-C16:0) + H2O -> Glycerophosphoglycerol + H+ + Hexadecanoate (n-C16:0)  (cytosol)
   Genes: WP_069205502.1

92. Lysophospholipase L2 (2-acylglycerophosphoglycerol, n-C16:1) (LPLIPAL2G161)
   2-Acyl-sn-glycero-3-phosphoglycerol (n-C16:1) + H2O -> Glycerophosphoglycerol + H+ + Hexadecenoate (n-C16:1)  (cytosol)
   Genes: WP_069205502.1

93. Lysophospholipase L2 (2-acylglycerophosphoglycerol, n-C18:0) (LPLIPAL2G180)
   2-Acyl-sn-glycero-3-phosphoglycerol (n-C18:0) + H2O -> Glycerophosphoglycerol + H+ + Octadecanoate (n-C18:0)  (cytosol)
   Genes: WP_069205502.1

94. Lysophospholipase L2 (2-acylglycerophosphoglycerol, n-C18:1) (LPLIPAL2G181)
   2-Acyl-sn-glycero-3-phosphoglycerol (n-C18:1) + H2O -> Glycerophosphoglycerol + H+ + Octadecenoate (n-C18:1)  (cytosol)
   Genes: WP_069205502.1

95. Phosphatidylglycerol phosphate phosphatase (periplasm, n-C14:0) (PGPP120pp), EC 3.1.3.27
   H2O + Phosphatidylglycerophosphate (didodecanoyl, n-C12:0) -> Phosphatidylglycerol (didodecanoyl, n-C12:0) + Phosphate  (periplasm)

96. Phospholipase A1 (phosphatidylglycerol, n-C12:0) (periplasm) (PLIPA1G120pp)
   H2O + Phosphatidylglycerol (didodecanoyl, n-C12:0) -> 2-Acyl-sn-glycero-3-phosphoglycerol (n-C12:0) + Dodecanoate (n-C12:0) + H+  (periplasm)

97. Phosphatidylglycerol phosphate phosphatase (periplasm, n-C14:0) (PGPP140pp)
   H2O + Phosphatidylglycerophosphate (ditetradecanoyl, n-C14:0) -> Phosphatidylglycerol (ditetradecanoyl, n-C14:0) + Phosphate  (periplasm)

98. Phospholipase A1 (phosphatidylglycerol, n-C14:0) (periplasm) (PLIPA1G140pp)
   H2O + Phosphatidylglycerol (ditetradecanoyl, n-C14:0) -> 2-Acyl-sn-glycero-3-phosphoglycerol (n-C14:0) + H+ + Tetradecanoate (n-C14:0)  (periplasm)

99. Phosphatidylglycerol phosphate phosphatase (periplasm, n-C14:1) (PGPP141pp)
   H2O + Phosphatidylglycerophosphate (ditetradec-7-enoyl, n-C14:1) -> Phosphatidylglycerol (ditetradec-7-enoyl, n-C14:1) + Phosphate  (periplasm)

100. Phospholipase A1 (phosphatidylglycerol, n-C14:1) (periplasm) (PLIPA1G141pp)
   H2O + Phosphatidylglycerol (ditetradec-7-enoyl, n-C14:1) -> 2-Acyl-sn-glycero-3-phosphoglycerol (n-C14:1) + H+ + Tetradecenoate (n-C14:1)  (periplasm)

101. Phosphatidylglycerol phosphate phosphatase (periplasm, n-C16:0) (PGPP160pp), EC 3.1.3.27
   H2O + Phosphatidylglycerophosphate (dihexadecanoyl, n-C16:0) -> Phosphatidylglycerol (dihexadecanoyl, n-C16:0) + Phosphate  (periplasm)

102. Phospholipase A1 (phosphatidylglycerol, n-C16:0) (periplasm) (PLIPA1G160pp)
   H2O + Phosphatidylglycerol (dihexadecanoyl, n-C16:0) -> 2-Acyl-sn-glycero-3-phosphoglycerol (n-C16:0) + H+ + Hexadecanoate (n-C16:0)  (periplasm)

103. Phosphatidylglycerol phosphate phosphatase (periplasm, n-C16:1) (PGPP161pp), EC 3.1.3.27
   H2O + Phosphatidylglycerophosphate (dihexadec-9-enoyl, n-C16:1) -> Phosphatidylglycerol (dihexadec-9-enoyl, n-C16:1) + Phosphate  (periplasm)

104. Phospholipase A1 (phosphatidylglycerol, n-C16:1) (periplasm) (PLIPA1G161pp)
   H2O + Phosphatidylglycerol (dihexadec-9-enoyl, n-C16:1) -> 2-Acyl-sn-glycero-3-phosphoglycerol (n-C16:1) + H+ + Hexadecenoate (n-C16:1)  (periplasm)

105. Phosphatidylglycerol phosphate phosphatase (periplasm, n-C18:0) (PGPP180pp), EC 3.1.3.27
   H2O + Phosphatidylglycerophosphate (dioctadecanoyl, n-C18:0) -> Phosphatidylglycerol (dioctadecanoyl, n-C18:0) + Phosphate  (periplasm)

106. Phospholipase A1 (phosphatidylglycerol, n-C18:0) (periplasm) (PLIPA1G180pp)
   H2O + Phosphatidylglycerol (dioctadecanoyl, n-C18:0) -> 2-Acyl-sn-glycero-3-phosphoglycerol (n-C18:0) + H+ + Octadecanoate (n-C18:0)  (periplasm)

107. Phosphatidylglycerol phosphate phosphatase (periplasm, n-C18:1) (PGPP181pp), EC 3.1.3.27
   H2O + Phosphatidylglycerophosphate (dioctadec-11-enoyl, n-C18:1) -> Phosphatidylglycerol (dioctadec-11-enoyl, n-C18:1) + Phosphate  (periplasm)

108. Phospholipase A1 (phosphatidylglycerol, n-C18:1) (periplasm) (PLIPA1G181pp)
   H2O + Phosphatidylglycerol (dioctadec-11-enoyl, n-C18:1) -> 2-Acyl-sn-glycero-3-phosphoglycerol (n-C18:1) + H+ + Octadecenoate (n-C18:1)  (periplasm)

109. Phospholipase A1 (phosphatidate, n-C12:0) (periplasm) (PLIPA1A120pp), EC 3.1.1.32
   H2O + 1,2-didodecanoyl-sn-glycerol 3-phosphate -> 2-dodecanoyl-sn-glycerol 3-phosphate + Dodecanoate (n-C12:0)  (periplasm)

110. Phospholipase A1 (phosphatidate, n-C14:0) (periplasm) (PLIPA1A140pp), EC 3.1.1.32
   H2O + 1,2-ditetradecanoyl-sn-glycerol 3-phosphate -> 2-tetradecanoyl-sn-glycerol 3-phosphate + Tetradecanoate (n-C14:0)  (periplasm)

111. Phospholipase A1 (phosphatidate, n-C14:1) (periplasm) (PLIPA1A141pp), EC 3.1.1.32
   H2O + 1,2-ditetradec-7-enoyl-sn-glycerol 3-phosphate -> 2-tetradec-7-enoyl-sn-glycerol 3-phosphate + Tetradecenoate (n-C14:1)  (periplasm)

112. Phospholipase A1 (phosphatidate, n-C16:0) (periplasm) (PLIPA1A160pp), EC 3.1.1.32
   H2O + 1,2-dihexadecanoyl-sn-glycerol 3-phosphate -> 2-hexadecanoyl-sn-glycerol 3-phosphate + Hexadecanoate (n-C16:0)  (periplasm)

113. Phospholipase A1 (phosphatidate, n-C16:1) (periplasm) (PLIPA1A161pp)
   H2O + 1,2-dihexadec-9-enoyl-sn-glycerol 3-phosphate -> 2-hexadec-9-enoyl-sn-glycerol 3-phosphate + Hexadecenoate (n-C16:1)  (periplasm)

114. Phospholipase A1 (phosphatidate, n-C18:0) (periplasm) (PLIPA1A180pp), EC 3.1.1.32
   H2O + 1,2-dioctadecanoyl-sn-glycerol 3-phosphate -> 2-octadecanoyl-sn-glycerol 3-phosphate + Octadecanoate (n-C18:0)  (periplasm)

115. Phospholipase A1 (phosphatidate, n-C18:1) (periplasm) (PLIPA1A181pp)
   H2O + 1,2-dioctadec-11-enoyl-sn-glycerol 3-phosphate -> 2-octadec-11-enoyl-sn-glycerol 3-phosphate + Octadecenoate (n-C18:1)  (periplasm)

116. Phospholipase A1 (phosphatidylethanolamine, n-C12:0) (periplasm) (PLIPA1E120pp)
   H2O + Phosphatidylethanolamine (didodecanoyl, n-C12:0) -> 2-Acyl-sn-glycero-3-phosphoethanolamine (n-C12:0) + Dodecanoate (n-C12:0) + H+  (periplasm)

117. Phospholipase A1 (phosphatidylethanolamine, n-C14:0) (periplasm) (PLIPA1E140pp)
   H2O + Phosphatidylethanolamine (ditetradecanoyl, n-C14:0) -> 2-Acyl-sn-glycero-3-phosphoethanolamine (n-C14:0) + H+ + Tetradecanoate (n-C14:0)  (periplasm)

118. Phospholipase A1 (phosphatidylethanolamine, n-C14:1) (periplasm) (PLIPA1E141pp)
   H2O + Phosphatidylethanolamine (ditetradec-7-enoyl, n-C14:1) -> 2-Acyl-sn-glycero-3-phosphoethanolamine (n-C14:1) + H+ + Tetradecenoate (n-C14:1)  (periplasm)

119. Phospholipase A1 (phosphatidylethanolamine, n-C16:0) (periplasm) (PLIPA1E160pp), EC 3.1.1.32
   H2O + Phosphatidylethanolamine (dihexadecanoyl, n-C16:0) -> 2-Acyl-sn-glycero-3-phosphoethanolamine (n-C16:0) + H+ + Hexadecanoate (n-C16:0)  (periplasm)

120. Phospholipase A1 (phosphatidylethanolamine, n-C16:1) (periplasm) (PLIPA1E161pp)
   H2O + Phosphatidylethanolamine (dihexadec-9enoyl, n-C16:1) -> 2-Acyl-sn-glycero-3-phosphoethanolamine (n-C16:1) + H+ + Hexadecenoate (n-C16:1)  (periplasm)

121. Phospholipase A1 (phosphatidylethanolamine, n-C18:0) (periplasm) (PLIPA1E180pp), EC 3.1.1.32
   H2O + Phosphatidylethanolamine (dioctadecanoyl, n-C18:0) -> 2-Acyl-sn-glycero-3-phosphoethanolamine (n-C18:0) + H+ + Octadecanoate (n-C18:0)  (periplasm)

122. Phospholipase A1 (phosphatidylethanolamine, n-C18:1) (periplasm) (PLIPA1E181pp)
   H2O + Phosphatidylethanolamine (dioctadec-11-enoyl, n-C18:1) -> 2-Acyl-sn-glycero-3-phosphoethanolamine (n-C18:1) + H+ + Octadecenoate (n-C18:1)  (periplasm)

Genes: WP_069204559.1, WP_069204742.1, WP_069204276.1, WP_069207325.1, WP_083224909.1, WP_069203399.1, WP_069205402.1, WP_069205654.1, WP_069204135.1, WP_083224891.1, WP_069205502.1, WP_069204984.1, WP_069204560.1, WP_069203920.1, WP_069205661.1, WP_069205660.1